Subunit: PRKCE
Organism: Homo sapiens

Predicted complexes listed under this subunit:
- PRKCH, PRKCE [hu.MAP3]
- PRKCH, PRKCE [hu.MAP3]